# FZD1
Organism: Macaca mulatta

Ligands in cell-cell communication lists:
1. MYOC: listed by ConnectomeDB2025; inferred from the human pair; PMID 19188438
2. WNT1: listed by ConnectomeDB2025; inferred from the human pair; PMID 21752258
3. WNT10A: listed by ConnectomeDB2025; inferred from the human pair; PMID 28733458
4. WNT2: listed by ConnectomeDB2025; inferred from the human pair; PMID 10557084
5. WNT3: listed by ConnectomeDB2025; inferred from the human pair; PMID 10557084, 28733458
6. WNT3A: listed by ConnectomeDB2025; inferred from the human pair; PMID 10557084, 25605717, 28733458
7. WNT4: listed by ConnectomeDB2025; inferred from the human pair; PMID 31216173
8. WNT5A: listed by ConnectomeDB2025; inferred from the human pair; PMID 25605717
9. WNT5B: listed by ConnectomeDB2025; inferred from the human pair; PMID 25605717
10. WNT7A: listed by ConnectomeDB2025; inferred from the human pair; PMID 28733458
11. WNT7B: listed by ConnectomeDB2025; inferred from the human pair; PMID 15923619, 28733458
12. WNT9A: listed by ConnectomeDB2025; inferred from the human pair; PMID 28733458